# Pantothenate and CoA biosynthesis - Streptomyces galilaeus
KEGG pathway sgal00770
Organism: Streptomyces galilaeus (Prokaryotes > Bacteria > Actinomycetota > Streptomyces)
Derived from the reference map by orthology, which does not show that the pathway is active here.
Class: Metabolism > Metabolism of cofactors and vitamins

## Pantothenate biosynthesis, valine/L-aspartate => pantothenate (module M00119, complete in this genome)
1) L-Valine <=> 3-Methyl-2-oxobutanoic acid. L-Valine + 2-Oxoglutarate <=> 3-Methyl-2-oxobutanoic acid + L-Glutamate (R01214, EC 2.6.1.42). Catalysed by branched-chain amino acid aminotransferase: CP966_06105, CP966_25765.
2) 3-Methyl-2-oxobutanoic acid => 2-Dehydropantoate. 5,10-Methylenetetrahydrofolate + 3-Methyl-2-oxobutanoic acid + H2O <=> Tetrahydrofolate + 2-Dehydropantoate (R01226, EC 2.1.2.11). Catalysed by 3-methyl-2-oxobutanoate hydroxymethyltransferase: panB (CP966_10145).
3) 2-Dehydropantoate <=> (R)-Pantoate. (R)-Pantoate + NADP+ <=> 2-Dehydropantoate + NADPH + H+ (R02472, EC 1.1.1.169). Catalysed by 2-dehydropantoate 2-reductase: CP966_30115, CP966_10630, CP966_11185.
4) New starting compound: L-Aspartate => beta-Alanine. L-Aspartate <=> beta-Alanine + CO2 (R00489, EC 4.1.1.11). Catalysed by aspartate 1-decarboxylase: CP966_31840.
5) (R)-Pantoate + beta-Alanine => Pantothenate. ATP + (R)-Pantoate + beta-Alanine <=> AMP + Diphosphate + Pantothenate (R02473, EC 6.3.2.1). Catalysed by pantoate--beta-alanine ligase: CP966_20555.

## Coenzyme A biosynthesis, pantothenate => CoA (module M00120, complete in this genome)
1) Pantothenate => D-4'-Phosphopantothenate. ATP + Pantothenate <=> ADP + D-4'-Phosphopantothenate (R03018, EC 2.7.1.33). Catalysed by type I pantothenate kinase: CP966_22075; type III pantothenate kinase: CP966_20570.
2) D-4'-Phosphopantothenate => (R)-4'-Phosphopantothenoyl-L-cysteine. CTP + D-4'-Phosphopantothenate + L-Cysteine <=> CMP + Diphosphate + (R)-4'-Phosphopantothenoyl-L-cysteine (R04231, EC 6.3.2.5). Catalysed by phosphopantothenoylcysteine decarboxylase / phosphopantothenate---cysteine ligase: coaBC (CP966_05720).
3) (R)-4'-Phosphopantothenoyl-L-cysteine => Pantetheine 4'-phosphate. (R)-4'-Phosphopantothenoyl-L-cysteine <=> Pantetheine 4'-phosphate + CO2 (R03269, EC 4.1.1.36). Catalysed by phosphopantothenoylcysteine decarboxylase / phosphopantothenate---cysteine ligase: coaBC.
4) Pantetheine 4'-phosphate <=> Dephospho-CoA. ATP + Pantetheine 4'-phosphate <=> Diphosphate + Dephospho-CoA (R03035, EC 2.7.7.3). Catalysed by pantetheine-phosphate adenylyltransferase: CP966_26000.
5) Dephospho-CoA => CoA. ATP + Dephospho-CoA <=> ADP + CoA (R00130, EC 2.7.1.24). Catalysed by dephospho-CoA kinase: CP966_08740.

## Further reactions
3-Aminopropanal => beta-Alanine. 3-Aminopropanal + NAD+ + H2O <=> beta-Alanine + NADH + H+ (R00904, EC 1.2.1.3). Catalysed by aldehyde dehydrogenase (NAD+): CP966_07065, CP966_20375, CP966_01060, CP966_10475, CP966_22920, CP966_33685, CP966_02480.
CoA + Apo-[acyl-carrier protein] => Acyl-carrier protein + Adenosine 3',5'-bisphosphate. CoA + Apo-[acyl-carrier protein] <=> Adenosine 3',5'-bisphosphate + Acyl-carrier protein (R01625, EC 2.7.8.7, 2.7.8.-). Catalysed by holo-[acyl-carrier protein] synthase: CP966_22095; 4'-phosphopantetheinyl transferase: CP966_12750.
Pyruvate => (S)-2-Acetolactate. (S)-2-Acetolactate + CO2 <=> 2 Pyruvate (R00226, EC 2.2.1.6). Catalysed by acetolactate synthase I/II/III large subunit: CP966_13210, CP966_25685; acetolactate synthase I/III small subunit: ilvN (CP966_25690).
(S)-2-Acetolactate => (R)-2,3-Dihydroxy-3-methylbutanoate. (R)-2,3-Dihydroxy-3-methylbutanoate + NADP+ <=> (S)-2-Acetolactate + NADPH + H+ (R04439, EC 1.1.1.86). Catalysed by ketol-acid reductoisomerase: ilvC (CP966_25695).
(R)-2,3-Dihydroxy-3-methylbutanoate => 3-Methyl-2-oxobutanoic acid. (R)-2,3-Dihydroxy-3-methylbutanoate <=> 3-Methyl-2-oxobutanoic acid + H2O (R04441, EC 4.2.1.9). Catalysed by dihydroxy-acid dehydratase: CP966_20700.
5,6-Dihydrouracil => 3-Ureidopropionate. 5,6-Dihydrouracil + H2O <=> 3-Ureidopropionate (R02269, EC 3.5.2.2). Catalysed by dihydropyrimidinase: hydA (CP966_29545).
3-Ureidopropionate => beta-Alanine. 3-Ureidopropionate + H2O <=> beta-Alanine + CO2 + Ammonia (R00905, EC 3.5.1.6). Catalysed by beta-ureidopropionase: CP966_29525, CP966_29540; beta-ureidopropionase / N-carbamoyl-L-amino-acid hydrolase: CP966_14640.
Pantetheine => Pantetheine 4'-phosphate. ATP + Pantetheine <=> ADP + Pantetheine 4'-phosphate (R02971, EC 2.7.1.33). Catalysed by type I pantothenate kinase: CP966_22075; type III pantothenate kinase: CP966_20570.
N-((R)-Pantothenoyl)-L-cysteine => (R)-4'-Phosphopantothenoyl-L-cysteine. ATP + N-((R)-Pantothenoyl)-L-cysteine <=> ADP + (R)-4'-Phosphopantothenoyl-L-cysteine (R04391, EC 2.7.1.33). Catalysed by type I pantothenate kinase: CP966_22075; type III pantothenate kinase: CP966_20570.

## Modules complete in this genome
Valine/isoleucine biosynthesis, pyruvate => valine / 2-oxobutanoate => isoleucine (M00019)
Pantothenate biosynthesis, valine/L-aspartate => pantothenate (M00119)
Coenzyme A biosynthesis, pantothenate => CoA (M00120)
